Dimethylallyl diphosphate biosynthesis in Roseibium hamelinense

Class: Isoprenoid biosynthesis. Proteins placed by automatic annotation (unreviewed entries).

Sub-pathway: dimethylallyl diphosphate from (2E)-4-hydroxy-3-methylbutenyl diphosphate
Step 1 of 1: 4-hydroxy-3-methylbut-2-enyl diphosphate reductase (EC 1.17.7.4). Genes: ispH (JM93_02199, A0A562T216)
  isopentenyl diphosphate + 2 oxidized [2Fe-2S]-[ferredoxin] + H2O = (2E)-4-hydroxy-3-methylbut-2-enyl diphosphate + 2 reduced [2Fe-2S]-[ferredoxin] + 2 H(+) [RHEA:24488]
  dimethylallyl diphosphate + 2 oxidized [2Fe-2S]-[ferredoxin] + H2O = (2E)-4-hydroxy-3-methylbut-2-enyl diphosphate + 2 reduced [2Fe-2S]-[ferredoxin] + 2 H(+) [RHEA:24825]

Not placed at a step:
Other members. Genes: JM93_02662 (A0A562SXB7)
